Organism: Sphingobium xenophagum. Proteins placed by automatic annotation (unreviewed entries).

Member: 4-hydroxybenzoate polyprenyltransferase (EC 2.5.1.39). Genes: ubiA (MBESOW_P3853, A0A401J7I0)
  all-trans-octaprenyl diphosphate + 4-hydroxybenzoate = 4-hydroxy-3-(all-trans-octaprenyl)benzoate + diphosphate [RHEA:27782]
Member: 2-methoxy-6-polyprenyl-1,4-benzoquinol methylase (EC 2.1.1.201); demethylmenaquinone methyltransferase (EC 2.1.1.163). Genes: ubiE (MBESOW_P0698, A0A401IYG2)
  a 2-methoxy-6-(all-trans-polyprenyl)benzene-1,4-diol + S-adenosyl-L-methionine = a 5-methoxy-2-methyl-3-(all-trans-polyprenyl)benzene-1,4-diol + S-adenosyl-L-homocysteine + H(+) [RHEA:28286]
  a 2-demethylmenaquinol + S-adenosyl-L-methionine = a menaquinol + S-adenosyl-L-homocysteine + H(+) [RHEA:42640]
Member: 3-demethylubiquinol 3-O-methyltransferase (EC 2.1.1.64); 2-polyprenyl-6-hydroxyphenol methylase (EC 2.1.1.222). Genes: ubiG (MBESOW_P1334, A0A401J0C8)
  a 3-demethylubiquinol + S-adenosyl-L-methionine = a ubiquinol + S-adenosyl-L-homocysteine + H(+) [RHEA:44380]
  a 3-(all-trans-polyprenyl)benzene-1,2-diol + S-adenosyl-L-methionine = a 2-methoxy-6-(all-trans-polyprenyl)phenol + S-adenosyl-L-homocysteine + H(+) [RHEA:31411]
Member: 3-demethoxyubiquinol 3-hydroxylase (EC 1.14.99.60). Genes: coq7 (MBESOW_P0228, A0A249MRS8)
  a 5-methoxy-2-methyl-3-(all-trans-polyprenyl)benzene-1,4-diol + AH2 + O2 = a 3-demethylubiquinol + A + H2O [RHEA:50908]
Other members. Genes: MBESOW_P0697 (A0A401IYG8), MBESOW_P3194 (A0A401J5P4)

Pathway: ubiquinone biosynthesis (cofactor biosynthesis) in Sphingobium xenophagum.
